Pathway: Degradation of flavonoids - Microbacterium invictum
KEGG pathway minv00946
Organism: Microbacterium invictum (Prokaryotes > Bacteria > Actinomycetota > Microbacterium)
The steps and any description are KEGG's general ones. This genome's genes are matched to them by orthology.
Class: Metabolism > Biosynthesis of other secondary metabolites

Flavonoids are polyphenolic compounds with the C6-C3-C6 skeleton structure. Natural flavonoids, including their O-glycoside and C-glycoside forms, are synthesized as plant secondary metabolites and thus ubiquitously found in foods of plant origin. Because of the potential health benefits of dietary flavonoids, there has been much interest in characterizing the involvement of gut microbiome and identifying key metabolites and their interactions. For example, equol metabolized from soy products is known to have estrogenic activity.

Reactions:
  Daidzin => Daidzein. Daidzin + H2O <=> Daidzein + beta-D-Glucose (R13051, EC 3.2.1.21). Catalysed by beta-glucosidase: T9R20_00940, T9R20_04510.
  Genistin => Genistein. Genistin + H2O <=> Genistein + beta-D-Glucose (R13052, EC 3.2.1.21). Catalysed by beta-glucosidase: T9R20_00940, T9R20_04510.
  Isoquercitrin => Quercetin. Isoquercitrin + H2O <=> Quercetin + beta-D-Glucose (R13065, EC 3.2.1.21). Catalysed by beta-glucosidase: T9R20_00940, T9R20_04510.
  Naringenin 7-O-beta-D-glucoside => Naringenin. Naringenin 7-O-beta-D-glucoside + H2O <=> Naringenin + beta-D-Glucose (R13081, EC 3.2.1.21). Catalysed by beta-glucosidase: T9R20_00940, T9R20_04510.
